Pathway: Lipoic acid metabolism - Rhodoferax ferrireducens
KEGG pathway rfr00785
Organism: Rhodoferax ferrireducens (Prokaryotes > Bacteria > Betaproteobacteria > Rhodoferax)
Projected from a reference pathway through KEGG orthologs, so not all of it need apply to this organism.
Class: Metabolism > Metabolism of cofactors and vitamins

## Pyruvate oxidation, pyruvate => acetyl-CoA (module M00307, complete in this genome)
1) Pyruvate + Thiamin diphosphate => 2-(alpha-Hydroxyethyl)thiamine diphosphate. Pyruvate + Thiamin diphosphate <=> 2-(alpha-Hydroxyethyl)thiamine diphosphate + CO2 (R00014, EC 1.2.4.1). Catalysed by pyruvate dehydrogenase E1 component subunit alpha: Rfer_0387; pyruvate dehydrogenase E1 component subunit beta: Rfer_0386; pyruvate dehydrogenase E1 component: Rfer_2212, Rfer_3650.
2) 2-(alpha-Hydroxyethyl)thiamine diphosphate + Enzyme N6-(lipoyl)lysine <=> [Dihydrolipoyllysine-residue acetyltransferase] S-acetyldihydrolipoyllysine + Thiamin diphosphate (R03270, EC 1.2.4.1). Catalysed by pyruvate dehydrogenase E1 component subunit alpha: Rfer_0387; pyruvate dehydrogenase E1 component subunit beta: Rfer_0386; pyruvate dehydrogenase E1 component: Rfer_2212, Rfer_3650.
3) [Dihydrolipoyllysine-residue acetyltransferase] S-acetyldihydrolipoyllysine => Acetyl-CoA + Enzyme N6-(dihydrolipoyl)lysine. Acetyl-CoA + Enzyme N6-(dihydrolipoyl)lysine <=> CoA + [Dihydrolipoyllysine-residue acetyltransferase] S-acetyldihydrolipoyllysine (R02569, EC 2.3.1.12). Catalysed by pyruvate dehydrogenase E2 component (dihydrolipoyllysine-residue acetyltransferase): Rfer_2213, Rfer_0385.
  Alternative to steps 1-3: Pyruvate => Acetyl-CoA. Pyruvate + CoA + NAD+ <=> Acetyl-CoA + CO2 + NADH + H+ (R00209, EC 1.2.1.104). Catalysed by pyruvate dehydrogenase E1 component subunit alpha: Rfer_0387; pyruvate dehydrogenase E1 component subunit beta: Rfer_0386; pyruvate dehydrogenase E1 component: Rfer_2212, Rfer_3650; dihydrolipoyl dehydrogenase: Rfer_2214, Rfer_2319, Rfer_0181; pyruvate dehydrogenase E2 component (dihydrolipoyllysine-residue acetyltransferase): Rfer_2213, Rfer_0385. Alternatively: 2 Reduced ferredoxin + Acetyl-CoA + CO2 + 2 H+ <=> 2 Oxidized ferredoxin + Pyruvate + CoA (R01196, EC 1.2.7.1). Catalysed by pyruvate ferredoxin oxidoreductase alpha subunit: Rfer_2186; pyruvate ferredoxin oxidoreductase beta subunit: Rfer_2185; pyruvate ferredoxin oxidoreductase gamma subunit: Rfer_2187; pyruvate-ferredoxin/flavodoxin oxidoreductase: Rfer_3209. Alternatively: Pyruvate + CoA + Oxidized flavodoxin <=> Acetyl-CoA + CO2 + Reduced flavodoxin (R10866, EC 1.2.8.1). Catalysed by pyruvate-ferredoxin/flavodoxin oxidoreductase: Rfer_3209.
4) Enzyme N6-(dihydrolipoyl)lysine <=> Enzyme N6-(lipoyl)lysine. Enzyme N6-(dihydrolipoyl)lysine + NAD+ <=> Enzyme N6-(lipoyl)lysine + NADH + H+ (R07618, EC 1.8.1.4). Catalysed by dihydrolipoyl dehydrogenase: Rfer_2214, Rfer_2319, Rfer_0181.

## Lipoic acid biosynthesis, plants and bacteria, octanoyl-ACP => dihydrolipoyl-E2/H (module M00881, complete in this genome)
1) Octanoyl-[acp] => [Lipoyl-carrier protein E2]-N6-octanoyl-L-lysine. Octanoyl-[acp] + Lipoyl-carrier protein E2 <=> [Lipoyl-carrier protein E2]-N6-octanoyl-L-lysine + Acyl-carrier protein (R12427, EC 2.3.1.181). Catalysed by lipoyl(octanoyl) transferase: Rfer_3935.
2) [Lipoyl-carrier protein E2]-N6-octanoyl-L-lysine => Enzyme N6-(dihydrolipoyl)lysine. [Lipoyl-carrier protein E2]-N6-octanoyl-L-lysine + [Fe-S] cluster scaffold protein carrying a [4Fe-4S]2+ cluster + 2 S-Adenosyl-L-methionine + 2 Reduced [2Fe-2S] ferredoxin + 8 H+ <=> Enzyme N6-(dihydrolipoyl)lysine + [Fe-S] cluster scaffold protein + 2 Hydrogen sulfide + 4 Fe2+ + 2 L-Methionine + 2 5'-Deoxyadenosine + 2 Oxidized [2Fe-2S] ferredoxin (R12423, EC 2.8.1.8). Catalysed by lipoyl synthase: Rfer_3934.
3) From the substrate of step 1: Octanoyl-[acp] => [Glycine cleavage system H]-N6-octanoyl-L-lysine. Octanoyl-[acp] + Glycine cleavage system H <=> [Glycine cleavage system H]-N6-octanoyl-L-lysine + Acyl-carrier protein (R12428, EC 2.3.1.181). Catalysed by lipoyl(octanoyl) transferase: Rfer_3935.
4) [Glycine cleavage system H]-N6-octanoyl-L-lysine => Dihydrolipoylprotein. [Glycine cleavage system H]-N6-octanoyl-L-lysine + [Fe-S] cluster scaffold protein carrying a [4Fe-4S]2+ cluster + 2 S-Adenosyl-L-methionine + 2 Reduced [2Fe-2S] ferredoxin + 8 H+ <=> Dihydrolipoylprotein + [Fe-S] cluster scaffold protein + 2 Hydrogen sulfide + 4 Fe2+ + 2 L-Methionine + 2 5'-Deoxyadenosine + 2 Oxidized [2Fe-2S] ferredoxin (R12424, EC 2.8.1.8). Catalysed by lipoyl synthase: Rfer_3934.

## Glycine cleavage system (module M00621, complete in this genome)
1) Glycine + Lipoylprotein <=> [Protein]-S8-aminomethyldihydrolipoyllysine + CO2 (R03425, EC 1.4.4.2). Catalysed by glycine cleavage system P protein (glycine dehydrogenase): Rfer_3021.
2) [Protein]-S8-aminomethyldihydrolipoyllysine + Tetrahydrofolate <=> Dihydrolipoylprotein + 5,10-Methylenetetrahydrofolate + Ammonia (R04125, EC 2.1.2.10). Catalysed by glycine cleavage system T protein (aminomethyltransferase): Rfer_3019.
3) Dihydrolipoylprotein <=> Lipoylprotein. Dihydrolipoylprotein + NAD+ <=> Lipoylprotein + NADH + H+ (R03815, EC 1.8.1.4). Catalysed by dihydrolipoyl dehydrogenase: Rfer_2214, Rfer_2319, Rfer_0181.
4) From the substrate of step 2: Glycine + Tetrahydrofolate => Ammonia + 5,10-Methylenetetrahydrofolate. Glycine + Tetrahydrofolate + NAD+ <=> 5,10-Methylenetetrahydrofolate + Ammonia + CO2 + NADH + H+ (R01221, EC 1.4.1.27). Catalysed by glycine cleavage system P protein (glycine dehydrogenase): Rfer_3021; dihydrolipoyl dehydrogenase: Rfer_2214, Rfer_2319, Rfer_0181; glycine cleavage system T protein (aminomethyltransferase): Rfer_3019; glycine cleavage system H protein: Rfer_3020.

## Further reactions
  Links Enzyme N6-(dihydrolipoyl)lysine + 2-Methylpropanoyl-CoA and [Dihydrolipoyllysine-residue (2-methylpropanoyl)transferase] S-(2-methylpropanoyl)dihydrolipoyllysine. 2-Methylpropanoyl-CoA + Enzyme N6-(dihydrolipoyl)lysine <=> CoA + [Dihydrolipoyllysine-residue (2-methylpropanoyl)transferase] S-(2-methylpropanoyl)dihydrolipoyllysine (R02662, EC 2.3.1.168). Catalysed by 2-oxoisovalerate dehydrogenase E2 component (dihydrolipoyl transacylase): Rfer_3552.
  Links Enzyme N6-(dihydrolipoyl)lysine + (S)-2-Methylbutanoyl-CoA and [Dihydrolipoyllysine-residue (2-methylpropanoyl)transferase] S-(2-methylbutanoyl)dihydrolipoyllysine. (S)-2-Methylbutanoyl-CoA + Enzyme N6-(dihydrolipoyl)lysine <=> CoA + [Dihydrolipoyllysine-residue (2-methylpropanoyl)transferase] S-(2-methylbutanoyl)dihydrolipoyllysine (R03174, EC 2.3.1.168). Catalysed by 2-oxoisovalerate dehydrogenase E2 component (dihydrolipoyl transacylase): Rfer_3552.
  Links Enzyme N6-(dihydrolipoyl)lysine + 3-Methylbutanoyl-CoA and [Dihydrolipoyllysine-residue (2-methylpropanoyl)transferase] S-(3-methylbutanoyl)dihydrolipoyllysine. 3-Methylbutanoyl-CoA + Enzyme N6-(dihydrolipoyl)lysine <=> CoA + [Dihydrolipoyllysine-residue (2-methylpropanoyl)transferase] S-(3-methylbutanoyl)dihydrolipoyllysine (R04097, EC 2.3.1.168). Catalysed by 2-oxoisovalerate dehydrogenase E2 component (dihydrolipoyl transacylase): Rfer_3552.
  2-Oxoglutarate + Thiamin diphosphate => 3-Carboxy-1-hydroxypropyl-ThPP. 2-Oxoglutarate + Thiamin diphosphate <=> 3-Carboxy-1-hydroxypropyl-ThPP + CO2 (R00621, EC 1.2.4.2). Catalysed by 2-oxoglutarate dehydrogenase E1 component: Rfer_2321.
  3-Carboxy-1-hydroxypropyl-ThPP + Enzyme N6-(lipoyl)lysine <=> [Dihydrolipoyllysine-residue succinyltransferase] S-succinyldihydrolipoyllysine + Thiamin diphosphate (R03316, EC 1.2.4.2). Catalysed by 2-oxoglutarate dehydrogenase E1 component: Rfer_2321.
  Links Thiamin diphosphate + 3-Methyl-2-oxobutanoic acid and 2-Methyl-1-hydroxypropyl-ThPP. 3-Methyl-2-oxobutanoic acid + Thiamin diphosphate <=> 2-Methyl-1-hydroxypropyl-ThPP + CO2 (R07599, EC 1.2.4.4). Catalysed by 2-oxoisovalerate dehydrogenase E1 component subunit alpha: Rfer_3554; 2-oxoisovalerate dehydrogenase E1 component subunit beta: Rfer_3553.
  Links 2-Methyl-1-hydroxypropyl-ThPP + Enzyme N6-(lipoyl)lysine and Thiamin diphosphate + [Dihydrolipoyllysine-residue (2-methylpropanoyl)transferase] S-(2-methylpropanoyl)dihydrolipoyllysine. 2-Methyl-1-hydroxypropyl-ThPP + Enzyme N6-(lipoyl)lysine <=> [Dihydrolipoyllysine-residue (2-methylpropanoyl)transferase] S-(2-methylpropanoyl)dihydrolipoyllysine + Thiamin diphosphate (R07600, EC 1.2.4.4). Catalysed by 2-oxoisovalerate dehydrogenase E1 component subunit alpha: Rfer_3554; 2-oxoisovalerate dehydrogenase E1 component subunit beta: Rfer_3553.
  Links Thiamin diphosphate + 4-Methyl-2-oxopentanoate and 3-Methyl-1-hydroxybutyl-ThPP. 4-Methyl-2-oxopentanoate + Thiamin diphosphate <=> 3-Methyl-1-hydroxybutyl-ThPP + CO2 (R07601, EC 1.2.4.4). Catalysed by 2-oxoisovalerate dehydrogenase E1 component subunit alpha: Rfer_3554; 2-oxoisovalerate dehydrogenase E1 component subunit beta: Rfer_3553.
  Links 3-Methyl-1-hydroxybutyl-ThPP + Enzyme N6-(lipoyl)lysine and Thiamin diphosphate + [Dihydrolipoyllysine-residue (2-methylpropanoyl)transferase] S-(3-methylbutanoyl)dihydrolipoyllysine. 3-Methyl-1-hydroxybutyl-ThPP + Enzyme N6-(lipoyl)lysine <=> [Dihydrolipoyllysine-residue (2-methylpropanoyl)transferase] S-(3-methylbutanoyl)dihydrolipoyllysine + Thiamin diphosphate (R07602, EC 1.2.4.4). Catalysed by 2-oxoisovalerate dehydrogenase E1 component subunit alpha: Rfer_3554; 2-oxoisovalerate dehydrogenase E1 component subunit beta: Rfer_3553.
  Links Thiamin diphosphate + (S)-3-Methyl-2-oxopentanoic acid and 2-Methyl-1-hydroxybutyl-ThPP. (S)-3-Methyl-2-oxopentanoic acid + Thiamin diphosphate <=> 2-Methyl-1-hydroxybutyl-ThPP + CO2 (R07603, EC 1.2.4.4). Catalysed by 2-oxoisovalerate dehydrogenase E1 component subunit alpha: Rfer_3554; 2-oxoisovalerate dehydrogenase E1 component subunit beta: Rfer_3553.
  Links 2-Methyl-1-hydroxybutyl-ThPP + Enzyme N6-(lipoyl)lysine and Thiamin diphosphate + [Dihydrolipoyllysine-residue (2-methylpropanoyl)transferase] S-(2-methylbutanoyl)dihydrolipoyllysine. 2-Methyl-1-hydroxybutyl-ThPP + Enzyme N6-(lipoyl)lysine <=> [Dihydrolipoyllysine-residue (2-methylpropanoyl)transferase] S-(2-methylbutanoyl)dihydrolipoyllysine + Thiamin diphosphate (R07604, EC 1.2.4.4). Catalysed by 2-oxoisovalerate dehydrogenase E1 component subunit alpha: Rfer_3554; 2-oxoisovalerate dehydrogenase E1 component subunit beta: Rfer_3553.
  [Dihydrolipoyllysine-residue succinyltransferase] S-glutaryldihydrolipoyllysine => Enzyme N6-(dihydrolipoyl)lysine + Glutaryl-CoA. Glutaryl-CoA + Enzyme N6-(dihydrolipoyl)lysine <=> CoA + [Dihydrolipoyllysine-residue succinyltransferase] S-glutaryldihydrolipoyllysine (R02571, EC 2.3.1.61). Catalysed by 2-oxoglutarate dehydrogenase E2 component (dihydrolipoamide succinyltransferase): Rfer_2320.
  [Dihydrolipoyllysine-residue succinyltransferase] S-succinyldihydrolipoyllysine => Succinyl-CoA + Enzyme N6-(dihydrolipoyl)lysine. Succinyl-CoA + Enzyme N6-(dihydrolipoyl)lysine <=> CoA + [Dihydrolipoyllysine-residue succinyltransferase] S-succinyldihydrolipoyllysine (R02570, EC 2.3.1.61). Catalysed by 2-oxoglutarate dehydrogenase E2 component (dihydrolipoamide succinyltransferase): Rfer_2320.
  (R)-Lipoate => Lipoyl-AMP. ATP + (R)-Lipoate <=> Diphosphate + Lipoyl-AMP (R07770, EC 6.3.1.20). Catalysed by lipoate---protein ligase: Rfer_3968.
  Octanoic acid => [Lipoyl-carrier protein E2]-N6-octanoyl-L-lysine. ATP + Octanoic acid + Lipoyl-carrier protein E2 <=> [Lipoyl-carrier protein E2]-N6-octanoyl-L-lysine + AMP + Diphosphate (R12429, EC 6.3.1.20). Catalysed by lipoate---protein ligase: Rfer_3968.
  (R)-Lipoate => Lipoylprotein. ATP + (R)-Lipoate + Glycine cleavage system H <=> Lipoylprotein + AMP + Diphosphate (R12433, EC 6.3.1.20). Catalysed by lipoate---protein ligase: Rfer_3968.
  Dihydrolipoate => Dihydrolipoyl-AMP. ATP + Dihydrolipoate <=> Dihydrolipoyl-AMP + Diphosphate (R12434). Catalysed by lipoate---protein ligase: Rfer_3968.
  (R)-Lipoate => Enzyme N6-(lipoyl)lysine. ATP + (R)-Lipoate + Lipoyl-carrier protein E2 <=> Enzyme N6-(lipoyl)lysine + AMP + Diphosphate (R12449, EC 6.3.1.20). Catalysed by lipoate---protein ligase: Rfer_3968.

## Modules complete in this genome
  Glycine cleavage system (M00621)
  Pyruvate oxidation, pyruvate => acetyl-CoA (M00307)
  Lipoic acid biosynthesis, plants and bacteria, octanoyl-ACP => dihydrolipoyl-E2/H (M00881)
